Carbon fixation in photosynthetic organisms - Pseudomonas azerbaijanorientalis
KEGG pathway paze00710
Organism: Pseudomonas azerbaijanorientalis (Prokaryotes > Bacteria > other Gammaproteobacteria > Pseudomonas)
Derived from the reference map by orthology, which does not show that the pathway is active here.
Class: Metabolism > Energy metabolism

## Reductive pentose phosphate cycle (Calvin cycle) (module M00165, partly present)
(1) CO2 + D-Ribulose 1,5-bisphosphate => 3-Phospho-D-glycerate. Reaction R00024. No gene is listed for this step.
(2) 3-Phospho-D-glycerate => 3-Phospho-D-glyceroyl phosphate. ATP + 3-Phospho-D-glycerate <=> ADP + 3-Phospho-D-glyceroyl phosphate (R01512, EC 2.7.2.3). Catalysed by phosphoglycerate kinase: KSS91_26865.
(3) 3-Phospho-D-glyceroyl phosphate => D-Glyceraldehyde 3-phosphate. D-Glyceraldehyde 3-phosphate + Orthophosphate + NAD+ <=> 3-Phospho-D-glyceroyl phosphate + NADH + H+ (R01061, EC 1.2.1.12). Catalysed by glyceraldehyde 3-phosphate dehydrogenase (phosphorylating): KSS91_09250, gap (KSS91_22830).
(4) D-Glyceraldehyde 3-phosphate <=> Glycerone phosphate (R01015, EC 5.3.1.1). Catalysed by triosephosphate isomerase (TIM): tpiA (KSS91_04335).
(5) D-Glyceraldehyde 3-phosphate + Glycerone phosphate => D-Fructose 1,6-bisphosphate. D-Fructose 1,6-bisphosphate <=> Glycerone phosphate + D-Glyceraldehyde 3-phosphate (R01068, EC 4.1.2.13). Catalysed by fructose-bisphosphate aldolase, class II: fba (KSS91_26850).
(6) D-Fructose 1,6-bisphosphate => D-Fructose 6-phosphate. D-Fructose 1,6-bisphosphate + H2O <=> D-Fructose 6-phosphate + Orthophosphate (R00762, EC 3.1.3.11). Catalysed by fructose-1,6-bisphosphatase I: KSS91_02265.
(7) D-Fructose 6-phosphate + D-Glyceraldehyde 3-phosphate <=> D-Erythrose 4-phosphate + D-Xylulose 5-phosphate (R01067, EC 2.2.1.1). Catalysed by transketolase: KSS91_14605, KSS91_14610, tkt (KSS91_26875).
(8) D-Erythrose 4-phosphate + Glycerone phosphate => Sedoheptulose 1,7-bisphosphate. Sedoheptulose 1,7-bisphosphate <=> Glycerone phosphate + D-Erythrose 4-phosphate (R01829, EC 4.1.2.13). Catalysed by fructose-bisphosphate aldolase, class II: fba.
(9) From the product of step 7: D-Erythrose 4-phosphate + D-Fructose 6-phosphate => Sedoheptulose 7-phosphate + D-Glyceraldehyde 3-phosphate. Sedoheptulose 7-phosphate + D-Glyceraldehyde 3-phosphate <=> D-Erythrose 4-phosphate + D-Fructose 6-phosphate (R08575, EC 2.2.1.2). Catalysed by transaldolase: tal (KSS91_09335).
(10) From the product of step 8: Sedoheptulose 1,7-bisphosphate => Sedoheptulose 7-phosphate. Reaction R01845. No gene is listed for this step.
(11) Sedoheptulose 7-phosphate + D-Glyceraldehyde 3-phosphate <=> D-Ribose 5-phosphate + D-Xylulose 5-phosphate (R01641, EC 2.2.1.1). Catalysed by transketolase: KSS91_14605, KSS91_14610, tkt.
(12) D-Ribose 5-phosphate <=> D-Ribulose 5-phosphate (R01056, EC 5.3.1.6). Catalysed by ribose 5-phosphate isomerase A: rpiA (KSS91_27450).
(13) From the product of step 11: D-Xylulose 5-phosphate => D-Ribulose 5-phosphate. D-Ribulose 5-phosphate <=> D-Xylulose 5-phosphate (R01529, EC 5.1.3.1). Catalysed by ribulose-phosphate 3-epimerase: rpe (KSS91_26175).
(14) D-Ribulose 5-phosphate => D-Ribulose 1,5-bisphosphate. Reaction R01523. No gene is listed for this step.

## C4-dicarboxylic acid cycle, phosphoenolpyruvate carboxykinase type (module M00170, partly present)
(1) Phosphoenolpyruvate => Oxaloacetate. Orthophosphate + Oxaloacetate <=> H2O + Phosphoenolpyruvate + CO2 (R00345, EC 4.1.1.31). Catalysed by phosphoenolpyruvate carboxylase: ppc (KSS91_06150).
(2) Oxaloacetate <=> L-Aspartate. Reaction R00355. No gene is listed for this step.
(3) L-Aspartate <=> Oxaloacetate. Reaction R00355. No gene is listed for this step.
(4) Oxaloacetate => Phosphoenolpyruvate. ATP + Oxaloacetate <=> ADP + Phosphoenolpyruvate + CO2 (R00341, EC 4.1.1.49). Catalysed by phosphoenolpyruvate carboxykinase (ATP): KSS91_01815.

## Further reactions
* (S)-Malate <=> Pyruvate + CO2. (S)-Malate + NADP+ <=> Pyruvate + CO2 + NADPH + H+ (R00216, EC 1.1.1.40). Catalysed by malate dehydrogenase (oxaloacetate-decarboxylating)(NADP+): KSS91_02505.
